D-ribose degradation in Chryseobacterium nematophagum

Class: Carbohydrate metabolism. Proteins placed by automatic annotation (unreviewed entries).

Sub-pathway: D-ribose 5-phosphate from beta-D-ribopyranose
Step 2 of 2: ribokinase (EC 2.7.1.15). Genes: rbsK (D1632_06440, A0A3M7LCN0)
  D-ribose + ATP = D-ribose 5-phosphate + ADP + H(+) [RHEA:13697]
